A KEGG organism pathway
Organism: Rhododendron vialii (Eukaryotes > Plants > Eudicots > Heath family)
Derived from the reference map by orthology, which does not show that the pathway is active here.

Interactions and regulation (reference wiring, genes placed by orthology)
- Key: -> activation, -| inhibition, => induced expression, =| repressed expression, --- binding, -+- dissociation, ..> indirect effect, -/- lost interaction, ... state change.
- 131306514 [PEX1] is linked to 131325195 [PEX6] (relation type not given)
- 131316257 [PEX7] is linked to 131321868 [PEX5] (relation type not given)
- 131321868 [PEX5] is linked to 131335840 [PEX14] (relation type not given)
- 131319399 [PEX13] is linked to 131335840 [PEX14] (relation type not given)

Genes
- 131333579: peroxisome biogenesis protein 16 isoform X1 [K13335]
- 131333566: peroxisome biogenesis protein 3-2-like isoform X1 [K13336]
- 131317871: peroxisome biogenesis protein 19-2-like [K13337]
- 131306514: peroxisomal ATPase PEX1 isoform X1 [K13338; EC 3.6.4.-]
- 131325195: peroxisomal ATPase PEX6 isoform X1 [K13339; EC 3.6.4.-]
- 131316257: peroxisome biogenesis protein 7 [K13341]
- 131321868: peroxisome biogenesis protein 5 [K13342]
- 131335840: peroxisomal membrane protein PEX14 [K13343]
- 131319399: peroxisomal membrane protein 13 [K13344]
- 131301131: peroxisome biogenesis protein 12 isoform X1 [K13345]
- 131319556: peroxisome biogenesis factor 10 isoform X1 [K13346; EC 2.3.2.27]
- 131298951: peroxisome biogenesis protein 2 [K06664; EC 2.3.2.27, 2.3.2.36]
- 131310749: peroxisomal membrane protein PMP22-like isoform X1 [K13347]
- 131316493: peroxisomal membrane protein PMP22 [K13347]
- 131319165: protein sym-1 [K13347]
- 131308290: protein sym-1-like [K13348]
- 131320156: uncharacterized protein LOC131320156 [K13348]
- 131323329: uncharacterized protein LOC131323329 isoform X1 [K13348]
- 131329018: uncharacterized protein LOC131329018 [K13348]
- 131330079: protein SYM1 [K13348]
- 131332737: uncharacterized protein LOC131332737 [K13348]
- 131333502: uncharacterized protein LOC131333502 isoform X1 [K13348]
- 131309952: peroxisomal adenine nucleotide carrier 1-like [K13354]
- 131320505: peroxisomal nicotinamide adenine dinucleotide carrier isoform X1 [K13354]
- 131327316: peroxisomal adenine nucleotide carrier 1 [K13354]
- 131332455: peroxisomal nicotinamide adenine dinucleotide carrier-like isoform X1 [K13354]
- 131302583: 2-hydroxyacyl-CoA lyase-like [K12261; EC 4.1.2.63]
- 131301885: phytanoyl-CoA dioxygenase [K00477; EC 1.14.11.18]
- 131302446: acyl-coenzyme A oxidase, peroxisomal [K00232; EC 1.3.3.6]
- 131308156: peroxisomal acyl-coenzyme A oxidase 1-like [K00232; EC 1.3.3.6]
- 131312337: peroxisomal acyl-coenzyme A oxidase 1-like [K00232; EC 1.3.3.6]
- 131322132: acyl-coenzyme A oxidase 4, peroxisomal isoform X1 [K00232; EC 1.3.3.6]
- 131329392: acyl-coenzyme A oxidase 3, peroxisomal-like [K00232; EC 1.3.3.6]
- 131300387: 3-ketoacyl-CoA thiolase 2, peroxisomal-like [K07513; EC 2.3.1.16]
- 131314168: 3-ketoacyl CoA thiolase 1, peroxisomal-like isoform X1 [K07513; EC 2.3.1.16]
- 131318021: 3-ketoacyl-CoA thiolase 2, peroxisomal [K07513; EC 2.3.1.16]
- 131321831: peroxisomal 2,4-dienoyl-CoA reductase [(3E)-enoyl-CoA-producing] [K13237; EC 1.3.1.124]
- 131311440: delta(3,5)-Delta(2,4)-dienoyl-CoA isomerase, peroxisomal [K12663; EC 5.3.3.21]
- 131302467: ABC transporter D family member 1 [K25819; EC 7.6.2.4]
- 131299472: probable acyl-activating enzyme 16, chloroplastic isoform X1 [K01897; EC 6.2.1.3]
- 131300913: probable acyl-activating enzyme 16, chloroplastic isoform X1 [K01897; EC 6.2.1.3]
- 131307561: long chain acyl-CoA synthetase 9, chloroplastic [K01897; EC 6.2.1.3]
- 131308188: probable CoA ligase CCL6 [K01897; EC 6.2.1.3]
- 131314658: long chain acyl-CoA synthetase 1-like isoform X1 [K01897; EC 6.2.1.3]
- 131317896: long chain acyl-CoA synthetase 4-like [K01897; EC 6.2.1.3]
- 131321644: long chain acyl-CoA synthetase 6, peroxisomal isoform X1 [K01897; EC 6.2.1.3]
- 131323447: long chain acyl-CoA synthetase 8-like [K01897; EC 6.2.1.3]
- 131328785: long chain acyl-CoA synthetase 8 [K01897; EC 6.2.1.3]
- 131333630: long chain acyl-CoA synthetase 4-like [K01897; EC 6.2.1.3]
- 131334564: long chain acyl-CoA synthetase 4-like isoform X1 [K01897; EC 6.2.1.3]
- 131334857: long chain acyl-CoA synthetase 7, peroxisomal [K01897; EC 6.2.1.3]
- 131320212: nudix hydrolase 19, chloroplastic [K03426; EC 3.6.1.22]
- 131310666: uncharacterized protein LOC131310666 isoform X1 [K01578; EC 4.1.1.9]
- 131307731: alcohol-forming fatty acyl-CoA reductase-like isoform X1 [K13356; EC 1.2.1.84]
- 131312614: alcohol-forming fatty acyl-CoA reductase-like [K13356; EC 1.2.1.84]
- 131312616: alcohol-forming fatty acyl-CoA reductase-like isoform X1 [K13356; EC 1.2.1.84]
- 131323298: fatty acyl-CoA reductase 2, chloroplastic [K13356; EC 1.2.1.84]
- 131324712: fatty acyl-CoA reductase 2, chloroplastic-like [K13356; EC 1.2.1.84]
- 131329667: alcohol-forming fatty acyl-CoA reductase-like [K13356; EC 1.2.1.84]
- 131329727: alcohol-forming fatty acyl-CoA reductase-like [K13356; EC 1.2.1.84]
- 131333322: mevalonate kinase-like [K00869; EC 2.7.1.36]
- 131314517: serine--glyoxylate aminotransferase isoform X1 [K00830; EC 2.6.1.44, 2.6.1.45, 2.6.1.51]
- 131298319: isocitrate dehydrogenase [NADP] isoform X1 [K00031; EC 1.1.1.42]
- 131298858: isocitrate dehydrogenase [NADP] [K00031; EC 1.1.1.42]
- 131302691: isocitrate dehydrogenase [NADP], chloroplastic [K00031; EC 1.1.1.42]
- 131304206: probable sarcosine oxidase [K00306; EC 1.5.3.1, 1.5.3.7]
- 131312534: hydroxymethylglutaryl-CoA lyase, mitochondrial isoform X1 [K01640; EC 4.1.3.4]
- 131322216: uncharacterized protein LOC131322216 isoform X1 [K01640; EC 4.1.3.4]
- 131297946: peroxisomal (S)-2-hydroxyacid oxidase GLO4-like [K11517; EC 1.1.3.15]
- 131313754: glycolate oxidase 1-like [K11517; EC 1.1.3.15]
- 131323479: glycolate oxidase 1 isoform X1 [K11517; EC 1.1.3.15]
- 131302653: catalase isozyme 1-like isoform X1 [K03781; EC 1.11.1.6]
- 131330836: catalase isozyme 1-like [K03781; EC 1.11.1.6]
- 131333911: catalase isozyme 1 [K03781; EC 1.11.1.6]
- 131314970: superoxide dismutase [Cu-Zn], chloroplastic [K04565; EC 1.15.1.1]
- 131316838: superoxide dismutase [Cu-Zn] isoform X1 [K04565; EC 1.15.1.1]
- 131321605: superoxide dismutase [Cu-Zn] 2-like [K04565; EC 1.15.1.1]
- 131324445: superoxide dismutase [Cu-Zn] 2 [K04565; EC 1.15.1.1]
- 131334085: superoxide dismutase [Cu-Zn], chloroplastic-like [K04565; EC 1.15.1.1]
- 131301296: superoxide dismutase [Mn], mitochondrial-like [K04564; EC 1.15.1.1]
- 131320632: superoxide dismutase [Mn], mitochondrial-like [K04564; EC 1.15.1.1]
- 131320679: superoxide dismutase [Fe], chloroplastic isoform X1 [K04564; EC 1.15.1.1]
- 131333932: superoxide dismutase [Fe] 3, chloroplastic [K04564; EC 1.15.1.1]
- 131314601: xanthine dehydrogenase 1-like isoform X1 [K00106; EC 1.17.1.4, 1.17.3.2]
- 131315893: tropinone reductase-like 3 isoform X1 [K11147; EC 1.1.-.-]
- 131315894: tropinone reductase-like 3 [K11147; EC 1.1.-.-]

Name of this pathway: Peroxisome - Rhododendron vialii
KEGG pathway rvl04146
Class: Cellular Processes > Transport and catabolism
